L-methionine biosynthesis via de novo pathway in Apilactobacillus ozensis DSM 23829 = JCM 17196

Class: Amino-acid biosynthesis. Proteins placed by automatic annotation (unreviewed entries).

Sub-pathway: L-homoserine from L-aspartate
Step 1 of 3: aspartate kinase (EC 2.7.2.4). Genes: FD06_GL000036 (A0A0R2AT19)
  L-aspartate + ATP = 4-phospho-L-aspartate + ADP [RHEA:23776]
Step 2 of 3: aspartate-semialdehyde dehydrogenase (EC 1.2.1.11). Genes: asd (FD06_GL000029, A0A0R2ARC9)
  L-aspartate 4-semialdehyde + phosphate + NADP(+) = 4-phospho-L-aspartate + NADPH + H(+) [RHEA:24284]
Step 3 of 3: homoserine dehydrogenase (EC 1.1.1.3). Genes: FD06_GL000698 (A0A0R2ATD5)
  L-homoserine + NADP(+) = L-aspartate 4-semialdehyde + NADPH + H(+) [RHEA:15761]
